A KEGG organism pathway
Organism: Aggregatibacter aphrophilus W10433 (Prokaryotes > Bacteria > other Gammaproteobacteria > Aggregatibacter)
Derived from the reference map by orthology, which does not show that the pathway is active here.

Reactions:
- 2-Hydroxymuconate <=> gamma-Oxalocrotonate (R03966, EC 5.3.2.6). Catalysed by 4-oxalocrotonate tautomerase: ADJ80_09250, ADJ80_00760.
- Glutaconyl-1-CoA => Crotonoyl-CoA. Glutaconyl-1-CoA <=> Crotonoyl-CoA + CO2 (R03028, EC 1.3.8.6, 7.2.4.5). Catalysed by carboxybiotin decarboxylase: ADJ80_08270.

This pathway is Benzoate degradation - Aggregatibacter aphrophilus W10433.
KEGG pathway aaz00362
Class: Metabolism > Xenobiotics biodegradation and metabolism
